A KEGG organism pathway
Organism: Aliinostoc sp. HNIBRCY26 (Prokaryotes > Bacteria > Cyanobacteriota > Aliinostoc)
Derived from the reference map by orthology, which does not show that the pathway is active here.
Only part of this genome's gene assignments is listed here.

## Reactions
  Nitrogen => Ammonia. 16 ATP + Nitrogen + 8 Reduced ferredoxin + 8 H+ + 16 H2O <=> 16 Orthophosphate + 16 ADP + 8 Oxidized ferredoxin + 2 Ammonia + Hydrogen (R05185, EC 1.18.6.1). Catalysed by nitrogenase molybdenum-iron protein alpha chain: nifD (ACQFX9_30065); nitrogenase iron protein NifH: nifH (ACQFX9_11550), nifH (ACQFX9_11625), nifH (ACQFX9_30060).
  Nitrogen => Ammonia. 12 Reduced ferredoxin + 12 H+ + Nitrogen + 40 ATP + 40 H2O <=> 12 Oxidized ferredoxin + 3 Hydrogen + 2 Ammonia + 40 ADP + 40 Orthophosphate (R12084, EC 1.18.6.2). Catalysed by vanadium-dependent nitrogenase beta chain: vnfK (ACQFX9_11400).
  Ammonia => L-Glutamine. ATP + L-Glutamate + Ammonia <=> ADP + Orthophosphate + L-Glutamine (R00253, EC 6.3.1.2). Catalysed by glutamine synthetase: glnA (ACQFX9_10405).
  HCO3- + Cyanate => Carbamate. Cyanate + H+ + HCO3- <=> CO2 + Carbamate (R03546, EC 4.2.1.104). Catalysed by cyanate lyase: cynS (ACQFX9_28220).
  Hydroxylamine => Ammonia. Ammonia + NAD+ + H2O <=> Hydroxylamine + NADH + H+ (R00143, EC 1.7.99.1). Catalysed by hydroxylamine reductase: hcp (ACQFX9_26580).

## Other genes on the map
  ntrB (ACQFX9_06220): nitrate/nitrite transport system permease protein [K15577]
  ntrB (ACQFX9_20225): nitrate/nitrite transport system permease protein [K15577]
  ntrB (ACQFX9_25460): nitrate/nitrite transport system permease protein [K15577]

Name of this pathway: Nitrogen metabolism - Aliinostoc sp. HNIBRCY26
KEGG pathway alih00910
Class: Metabolism > Energy metabolism

The biological process of the nitrogen cycle is a complex interplay among different microorganisms catalyzing different reactions, where nitrogen is found in various oxidation states ranging from +5 in nitrate to -3 in ammonia. The core nitrogen cycle involves four reduction pathways and two oxidation pathways. Nitrogen fixation is the process of reducing atmospheric molecular nitrogen to ammonia, a biologically useful reduced form incorporated into amino acids and other vital compounds. The ability of fixing atmospheric nitrogen by the nitrogenase enzyme complex is present in restricted prokaryotes (diazotrophs). The other reduction pathways are assimilatory nitrate reduction and dissimilatory nitrate reduction both for conversion to ammonia, and denitrification. Denitrification is a respiration in which nitrate or nitrite is reduced as a terminal electron acceptor under low oxygen or anoxic conditions, producing gaseous nitrogen compounds (N2, NO and N2O) to the atmosphere. The two oxidation pathways are nitrification and anaerobic ammonium oxidation (anammox). Nitrification is the oxidation of ammonia (NH3) with oxygen into nitrite followed by the oxidation of nitrite into nitrate. The first step is performed by ammonia-oxidizing microorganisms (e.g., Nitrosomonas and Nitrosococcus) and the second step by nitrite-oxidizing microorganisms (e.g., Nitrobacter). Anammox is a biochemical process of oxidizing ammonium (NH4+) into dinitrogen gas (N2) using nitrite as an electron acceptor. It occurs in the anammoxosome, a membrane bound compartment inside the cytoplasm, of anammox bacteria (e.g., Planctomycetes).
